Chromatin organisation > post-translational histone modification > histone lysine methylation > class-I histone methyltransferase activities > PRC2 histone methylation complex > associated protein factors > chromatin-silencing modulator (ALP1)
Cenchrus purpureus, MapMan bin assignment (PLAZA 5.0)

Identifier: 12.3.3.2.1.2.4
Parent bin: Chromatin organisation > post-translational histone modification > histone lysine methylation > class-I histone methyltransferase activities > PRC2 histone methylation complex > associated protein factors

Genes assigned to this bin (3):
- GWHGAORA010045
- GWHGAORA046815
- GWHGAORA046811
